KBase model GCF_000191585.1: genome-scale metabolic model of Methanobacterium lacus

The model has 750 reactions, 769 metabolites and 379 genes. Metabolites by compartment: cytosol 716, extracellular space 53.
The model file names no subsystems; reactions are grouped by the subsystem or pathway that their identifiers have in BiGG, VMH, KEGG or MetaCyc, so a group may be only a fragment of its pathway.

Subsystems (reactions, genes):
- Reactions with no subsystem: 150, 60
- Exchange and demand reactions: 54, 0
- Transport: 38, 15
- Pyrimidine metabolism: 32, 23
- Porphyrin and chlorophyll metabolism: 32, 17
- Glycerophospholipid metabolism: 32, 4
- Purine metabolism: 29, 22
- Phenylalanine, tyrosine and tryptophan biosynthesis: 18, 14
- Lipopolysaccharide biosynthesis: 18, 0
- Arginine and proline metabolism: 16, 9
- Cysteine and methionine metabolism: 13, 12
- Glycine, serine and threonine metabolism: 13, 13
- Folate biosynthesis: 12, 5
- Methane metabolism: 12, 27
- Pantothenate and CoA biosynthesis: 11, 6
- Glycolysis / Gluconeogenesis: 11, 13
- Ubiquinone and other terpenoid-quinone biosynthesis: 11, 3
- Histidine metabolism: 10, 10
- Terpenoid backbone biosynthesis: 10, 4
- Nicotinate and nicotinamide metabolism: 10, 6
- Lipopolysaccharide Biosynthesis / Recycling: 10, 0
- Riboflavin metabolism: 9, 4
- Inorganic Ion Transport and Metabolism: 8, 15
- Alanine, aspartate and glutamate metabolism: 8, 12
- Valine, leucine and isoleucine biosynthesis: 8, 9
- Fatty acid biosynthesis: 8, 3
- Lysine biosynthesis: 8, 4
- Amino sugar and nucleotide sugar metabolism: 8, 6
- Transport, Inner Membrane: 7, 4
- Streptomycin biosynthesis: 6, 5
- Peptidoglycan biosynthesis: 6, 4
- Oxidative Phosphorylation: 5, 6
- Vitamin B6 metabolism: 5, 4
- Valine, leucine and isoleucine degradation: 5, 1
- Pyruvate metabolism: 5, 4
- Pentose phosphate pathway: 5, 4
- Thiamine metabolism: 5, 2
- Citrate cycle (TCA cycle): 4, 10
- Glyoxylate and dicarboxylate metabolism: 4, 5
- Cofactor and Prosthetic Group Biosynthesis: 4, 4
- One carbon pool by folate: 4, 1
- Glutathione metabolism: 3, 4
- Fructose and mannose metabolism: 3, 4
- Phenylalanine metabolism: 3, 4
- Inositol phosphate metabolism: 3, 2
- Fatty Acid Degradation: 3, 1
- Propanoate metabolism: 3, 1
- D-Glutamine and D-glutamate metabolism: 3, 0
- Transport, extracellular: 2, 2
- Aminobenzoate degradation: 2, 3
- Pentose and glucuronate interconversions: 2, 2
- superpathway of chorismate metabolism: 2, 1
- Citric Acid Cycle: 2, 4
- adenosylcobalamin biosynthesis II (aerobic): 2, 1
- Butanoate metabolism: 2, 3
- aerobic respiration I (cytochrome c): 2, 5
- Nitrogen metabolism: 2, 8
- long-chain fatty acid activation: 2, 2
- Fatty Acid Metabolism: 2, 0
- Lipid A-core biosynthesis (E. coli K-12): 2, 0
- Valine, leucine, and isoleucine metabolism: 2, 0
- Caffeine metabolism: 2, 0
- Cell Envelope Biosynthesis: 2, 0
- (aminomethyl)phosphonate degradation: 1, 1
- Cysteine Metabolism: 1, 1
- Transport, Vacuolar: 1, 0
- Purine and Pyrimidine Biosynthesis: 1, 2
- Peptidoglycan Metabolism: 1, 1
- Synthesis and degradation of ketone bodies: 1, 1
- superoxide radicals degradation: 1, 1
- Lysine degradation: 1, 0
- Galactose metabolism: 1, 3
- Benzoate degradation: 1, 1
- Fatty acid elongation: 1, 1
- pyruvate to cytochrome bo oxidase electron transfer: 1, 1
- Central Metabolism: 1, 7
- Carbon fixation pathways in prokaryotes: 1, 4
- Glycerolipid metabolism: 1, 1
- Channel-type facilitator: 1, 6
- Styrene degradation: 1, 1
- superpathway of histidine, purine, and pyrimidine biosynthesis: 1, 2
- Tryptophan metabolism: 1, 1
- Fatty acid activation: 1, 2
- Carbon fixation in photosynthetic organisms: 1, 0
- superpathway of phospholipid biosynthesis I (bacteria): 1, 0
- Fatty acid synthesis: 1, 0
- D-Alanine metabolism: 1, 0
- L-lysine biosynthesis I: 1, 0
- superpathway of purine nucleotides de novo biosynthesis II: 1, 0
- Toluene degradation: 1, 0
- Taurine and hypotaurine metabolism: 1, 0
- Pyridoxine Metabolism: 1, 0
- beta-Alanine metabolism: 1, 0
- Chloroalkane and chloroalkene degradation: 1, 0
- L-isoleucine degradation I: 1, 0
- Teichoic acid biosynthesis: 1, 0
- superpathway of (Kdo)2-lipid A biosynthesis: 1, 0
- Nucleotide Metabolism: 1, 0

Biomass reaction GramNegativeBiomass auto biomass: 35.5403 H2O + 40.1102 ATP + 0.00309647 NAD + 0.00309647 NADP + 0.00309647 CoA + 0.00309647 FAD + 0.00309647 Pyridoxal phosphate + 0.00309647 S-Adenosyl-L-methionine + 0.219088 L-Glutamate + 0.00309647 Heme + 0.00309647 Mn2+ + 0.50987 Glycine + 0.00309647 Zn2+ + 0.427934 L-Alanine + 0.135407 GTP + 0.285438 L-Lysine + 0.200831 L-Aspartate + 0.00309647 GSH + 0.00309647 Sulfate + 0.246697 L-Arginine + 0.0841036 CTP + 0.219088 L-Glutamine + 0.179456 L-Serine + 0.00309647 TPP + 0.00309647 Cu2+ + 0.127801 L-Methionine + 0.0908319 UTP + 0.00309647 Ca2+ + 0.0472019 L-Tryptophan + 0.154519 L-Phenylalanine + 0.120677 L-Tyrosine + 0.0761465 L-Cysteine + 0.00309647 Tetrahydrofolate + 0.00309647 Cl- + 0.375389 L-Leucine + 0.0205736 dATP + 0.00309647 Putrescine + 0.0792636 L-Histidine + 0.184355 L-Proline + 0.200831 L-Asparagine + 0.00309647 Co2+ + 0.352233 L-Valine + 0.211073 L-Threonine + 0.00309647 Calomide + 0.00309647 10-Formyltetrahydrofolate + 0.00309647 K+ + 0.00309647 Riboflavin + 0.0114725 dGTP + 0.00309647 Mg + 0.00309647 Spermidine + 0.241799 L-Isoleucine + 0.00309647 5-Methyltetrahydrofolate + 0.0114725 dCTP + 0.0205736 TTP + 0.00309647 Siroheme + 0.0250106 Bactoprenyl diphosphate + 0.00309647 Fe2+ + 0.00309647 fe3 + 0.00309647 ACP + 0.00309647 2-Demethylmenaquinone 8 + 0.0250106 core oligosaccharide lipid A + 0.00309647 Menaquinone 8 + 0.010648 phosphatidylethanolamine dioctadecanoyl + 0.010648 Phosphatidylglycerol dioctadecanoyl + 0.00309647 Ubiquinone-8 + 0.0250106 Peptidoglycan polymer (n subunits) + 0.010648 Diisoheptadecanoylphosphatidylethanolamine + 0.010648 Dianteisoheptadecanoylphosphatidylethanolamine + 0.010648 Diisoheptadecanoylphosphatidylglycerol + 0.010648 Dianteisoheptadecanoylphosphatidylglycerol + 0.010648 Stearoylcardiolipin (B. subtilis) + 0.010648 Isoheptadecanoylcardiolipin (B. subtilis) + 0.010648 Anteisoheptadecanoylcardiolipin (B. subtilis) + Protein biosynthesis + DNA replication + RNA transcription => 40 ADP + 39.9969 Phosphate + 0.48461 PPi + 40 H+ + 0.00309647 Dimethylbenzimidazole + 0.00309647 Cobinamide + Biomass + 0.00309647 apo-ACP + 0.0250106 Peptidoglycan polymer (n-1 subunits)